Redox homeostasis > thiol-based redox regulation > thioredoxin activities > plastidial thioredoxin (WCRKC)
Trifolium pratense, MapMan bin assignment (PLAZA 5.0)

Identifier: 10.4.3.9
Parent bin: Redox homeostasis > thiol-based redox regulation > thioredoxin activities

Genes assigned to this bin (2):
- TPR.G10648
- TPR.G35788
